Pyruvate fermentation to lactate in Neurospora crassa OR74A

Class: Fermentation. Proteins placed by automatic annotation (unreviewed entries).

Sub-pathway: (S)-lactate from pyruvate
Step 1 of 1: L-lactate dehydrogenase (EC 1.1.1.27). Genes: tca-17 (NCU00720, Q7SES6)
  (S)-lactate + NAD(+) = pyruvate + NADH + H(+) [RHEA:23444]
